MapMan bin: Cell cycle organisation > germline development > gamete fusion > gamete membrane fusogen (HAP2)
Species: Arabidopsis thaliana
Database: MapMan bin assignment (PLAZA 5.0)
Identifier: 13.7.2.1
Parent bin: Cell cycle organisation > germline development > gamete fusion

Genes assigned to this bin (1):
- HAP2 (hapless 2)
